Amino sugar and nucleotide sugar metabolism - Dechloromonas denitrificans
KEGG pathway dden00520
Organism: Dechloromonas denitrificans (Prokaryotes > Bacteria > Betaproteobacteria > Dechloromonas)
Derived from the reference map by orthology, which does not show that the pathway is active here.
Class: Metabolism > Glycan biosynthesis and metabolism

UDP-MurNAc biosynthesis, Fru-6P => UDP-MurNAc (module M00995, complete in this genome)
1) D-Fructose 6-phosphate => D-Glucosamine 6-phosphate. L-Glutamine + D-Fructose 6-phosphate <=> L-Glutamate + D-Glucosamine 6-phosphate (R00768, EC 2.6.1.16). Catalysed by glutamine---fructose-6-phosphate transaminase (isomerizing): glmS (KI615_09750), glmS (KI615_20525).
2) D-Glucosamine 6-phosphate <=> alpha-D-Glucosamine 1-phosphate. alpha-D-Glucosamine 1-phosphate <=> D-Glucosamine 6-phosphate (R02060, EC 5.4.2.10). Catalysed by phosphoglucosamine mutase: glmM (KI615_17200).
3) alpha-D-Glucosamine 1-phosphate => N-Acetyl-alpha-D-glucosamine 1-phosphate. Acetyl-CoA + alpha-D-Glucosamine 1-phosphate <=> CoA + N-Acetyl-alpha-D-glucosamine 1-phosphate (R05332, EC 2.3.1.157). Catalysed by bifunctional UDP-N-acetylglucosamine pyrophosphorylase / glucosamine-1-phosphate N-acetyltransferase: glmU (KI615_01315).
4) N-Acetyl-alpha-D-glucosamine 1-phosphate => UDP-N-acetyl-alpha-D-glucosamine. UTP + N-Acetyl-alpha-D-glucosamine 1-phosphate <=> Diphosphate + UDP-N-acetyl-alpha-D-glucosamine (R00416, EC 2.7.7.23). Catalysed by bifunctional UDP-N-acetylglucosamine pyrophosphorylase / glucosamine-1-phosphate N-acetyltransferase: glmU.
5) UDP-N-acetyl-alpha-D-glucosamine => UDP-N-acetyl-3-(1-carboxyvinyl)-D-glucosamine. Phosphoenolpyruvate + UDP-N-acetyl-alpha-D-glucosamine <=> UDP-N-acetyl-3-(1-carboxyvinyl)-D-glucosamine + Orthophosphate (R00660, EC 2.5.1.7). Catalysed by UDP-N-acetylglucosamine 1-carboxyvinyltransferase: murA (KI615_04440).
6) UDP-N-acetyl-3-(1-carboxyvinyl)-D-glucosamine => UDP-N-acetylmuramate. UDP-N-acetylmuramate + NAD+ <=> UDP-N-acetyl-3-(1-carboxyvinyl)-D-glucosamine + NADH + H+ (R03191, EC 1.3.1.98). Catalysed by UDP-N-acetylmuramate dehydrogenase: murB (KI615_00250). Alternatively: UDP-N-acetylmuramate + NADP+ <=> UDP-N-acetyl-3-(1-carboxyvinyl)-D-glucosamine + NADPH + H+ (R03192, EC 1.3.1.98). Catalysed by UDP-N-acetylmuramate dehydrogenase: murB.

UDP-Glc biosynthesis, Glc => UDP-Glc (module M00549, complete in this genome)
1) alpha-D-Glucose => alpha-D-Glucose 6-phosphate. ATP + alpha-D-Glucose <=> ADP + alpha-D-Glucose 6-phosphate (R01786, EC 2.7.1.2). Catalysed by glucokinase: glk (KI615_18240).
2) alpha-D-Glucose 6-phosphate <=> D-Glucose 1-phosphate. D-Glucose 1-phosphate <=> alpha-D-Glucose 6-phosphate (R00959, EC 5.4.2.2). Catalysed by phosphoglucomutase: pgm (KI615_05240); phosphomannomutase / phosphoglucomutase: KI615_06160.
3) D-Glucose 1-phosphate <=> UDP-glucose. UTP + D-Glucose 1-phosphate <=> Diphosphate + UDP-glucose (R00289, EC 2.7.7.9). Catalysed by UTP--glucose-1-phosphate uridylyltransferase: galU (KI615_09760), galU (KI615_14490).

GDP-D-Rha4N biosynthesis, Fru-6P => GDP-D-Rha4N (module M01006, complete in this genome)
1) D-Fructose 6-phosphate <=> D-Mannose 6-phosphate. D-Mannose 6-phosphate <=> D-Fructose 6-phosphate (R00772, EC 5.3.1.8). Catalysed by mannose-1-phosphate guanylyltransferase / mannose-6-phosphate isomerase: KI615_12465.
2) D-Mannose 6-phosphate <=> D-Mannose 1-phosphate (R01818, EC 5.4.2.8). Catalysed by phosphomannomutase / phosphoglucomutase: KI615_06160.
3) D-Mannose 1-phosphate <=> GDP-mannose. GTP + D-Mannose 1-phosphate <=> Diphosphate + GDP-mannose (R00885, EC 2.7.7.13). Catalysed by mannose-1-phosphate guanylyltransferase / mannose-6-phosphate isomerase: KI615_12465.
4) GDP-mannose => GDP-4-dehydro-6-deoxy-D-mannose. GDP-mannose <=> GDP-4-dehydro-6-deoxy-D-mannose + H2O (R00888, EC 4.2.1.47). Catalysed by GDPmannose 4,6-dehydratase: gmd (KI615_14910).
5) GDP-4-dehydro-6-deoxy-D-mannose => GDP-4-amino-4,6-dideoxy-alpha-D-mannose. GDP-4-amino-4,6-dideoxy-alpha-D-mannose + 2-Oxoglutarate <=> GDP-4-dehydro-6-deoxy-D-mannose + L-Glutamate (R10460, EC 2.6.1.102). Catalysed by perosamine synthetase: KI615_14775.

UDP-GlcA/GalA biosynthesis, UDP-Glc => UDP-GlcA => UDP-GalA (module M00999, complete in this genome)
1) UDP-glucose => UDP-glucuronate. UDP-glucose + H2O + 2 NAD+ <=> UDP-glucuronate + 2 NADH + 2 H+ (R00286, EC 1.1.1.22). Catalysed by UDPglucose 6-dehydrogenase: KI615_14670.
2) UDP-glucuronate <=> UDP-D-galacturonate (R01385, EC 5.1.3.6). Catalysed by UDP-glucuronate 4-epimerase: KI615_20520.

UDP-MurNAc biosynthesis, anhMurNAc => UDP-MurNAc (module M00996, partly present)
1) 1,6-Anhydro-N-acetyl-beta-muramate => N-Acetylmuramic acid 6-phosphate. Reaction R12755. No gene is listed for this step.
2) N-Acetylmuramic acid 6-phosphate => N-Acetylmuramate. N-Acetylmuramic acid 6-phosphate + H2O <=> N-Acetylmuramate + Orthophosphate (R11785, EC 3.1.3.105). Catalysed by N-acetyl-D-muramate 6-phosphate phosphatase: KI615_14990.
3) N-Acetylmuramate => N-Acetylmuramic acid alpha-1-phosphate. N-Acetylmuramate + ATP <=> N-Acetylmuramic acid alpha-1-phosphate + ADP (R11024, EC 2.7.1.221). Catalysed by N-acetylmuramate 1-kinase: KI615_19345.
4) N-Acetylmuramic acid alpha-1-phosphate => UDP-N-acetylmuramate. N-Acetylmuramic acid alpha-1-phosphate + UTP <=> UDP-N-acetylmuramate + Diphosphate (R11025, EC 2.7.7.99). Catalysed by N-acetyl-alpha-D-muramate 1-phosphate uridylyltransferase: KI615_19350.

Further reactions
  UDP-glucuronate => UDP-D-xylose. UDP-glucuronate <=> UDP-D-xylose + CO2 (R01384, EC 4.1.1.35). Catalysed by UDP-glucuronate decarboxylase: KI615_12695.
  UDP-glucose <=> UDP-alpha-D-galactose (R00291, EC 5.1.3.2). Catalysed by UDP-glucose 4-epimerase: galE (KI615_09755), galE (KI615_10335).
  UDP-N-acetyl-alpha-D-glucosamine <=> UDP-N-acetyl-D-mannosamine (R00420, EC 5.1.3.14). Catalysed by UDP-N-acetylglucosamine 2-epimerase (non-hydrolysing): wecB (KI615_10080), wecB (KI615_12535).
  N-Acetyl-D-glucosamine => N-Acetyl-alpha-D-glucosamine 1-phosphate. N-Acetyl-D-glucosamine + ATP <=> N-Acetyl-alpha-D-glucosamine 1-phosphate + ADP (R08968, EC 2.7.1.162, 2.7.1.-). Catalysed by N-acetylmuramate 1-kinase: KI615_19345.
  Chitobiose => N-Acetyl-D-glucosamine. Chitobiose + H2O <=> 2 N-Acetyl-D-glucosamine (R00022, EC 3.2.1.52). Catalysed by beta-N-acetylhexosaminidase: KI615_06740, nagZ (KI615_11710).
  alpha-D-Glucose 6-phosphate <=> beta-D-Fructose 6-phosphate (R02740, EC 5.3.1.9). Catalysed by glucose-6-phosphate isomerase: pgi (KI615_18280).
  alpha-D-Glucose 6-phosphate <=> D-Fructose 6-phosphate (R13199, EC 5.3.1.9). Catalysed by glucose-6-phosphate isomerase: pgi.
  D-Glucose 1-phosphate <=> ADP-glucose. ATP + D-Glucose 1-phosphate <=> Diphosphate + ADP-glucose (R00948, EC 2.7.7.27). Catalysed by glucose-1-phosphate adenylyltransferase: glgC (KI615_18260).
  D-Glucose 1-phosphate <=> CDP-glucose. CTP + D-Glucose 1-phosphate <=> Diphosphate + CDP-glucose (R00956, EC 2.7.7.33). Catalysed by glucose-1-phosphate cytidylyltransferase: rfbF (KI615_05180).
  D-Glucose 1-phosphate => dTDP-glucose. dTTP + D-Glucose 1-phosphate <=> Diphosphate + dTDP-glucose (R02328, EC 2.7.7.24). Catalysed by glucose-1-phosphate thymidylyltransferase: rfbA (KI615_14935).
  D-Mannose => D-Mannose 6-phosphate. Protein N(pi)-phospho-L-histidine + D-Mannose <=> Protein histidine + D-Mannose 6-phosphate (R02630, EC 2.7.1.191). Catalysed by mannose PTS system EIIA component: KI615_21160.
  D-Fructose => D-Fructose 6-phosphate. ATP + D-Fructose <=> ADP + D-Fructose 6-phosphate (R00760, EC 2.7.1.4). Catalysed by fructokinase: KI615_00225.

Modules complete in this genome
  UDP-Glc biosynthesis, Glc => UDP-Glc (M00549)
  UDP-GlcNAc biosynthesis, prokaryotes, Fru-6P => UDP-GlcNAc (M00909)
  UDP-MurNAc biosynthesis, Fru-6P => UDP-MurNAc (M00995)
  UDP-GlcA/GalA biosynthesis, UDP-Glc => UDP-GlcA => UDP-GalA (M00999)
  GDP-D-Rha4N biosynthesis, Fru-6P => GDP-D-Rha4N (M01006)
  GDP-Man biosynthesis, Fru-6P => GDP-Man (M01000)
